L-tryptophan biosynthesis in Leptospira kirschneri str. 200802841

Class: Amino-acid biosynthesis. Proteins placed by automatic annotation (unreviewed entries).

Sub-pathway: L-tryptophan from chorismate
Step 1 of 5: anthranilate synthase (EC 4.1.3.27). Genes: trpE (LEP1GSC131_1133, A0A828Y0K8)
  chorismate + L-glutamine = anthranilate + pyruvate + L-glutamate + H(+) [RHEA:21732]
Step 2 of 5: anthranilate phosphoribosyltransferase (EC 2.4.2.18). Genes: trpD (LEP1GSC131_1841, A0A828Y842)
  N-(5-phospho-beta-D-ribosyl)anthranilate + diphosphate = 5-phospho-alpha-D-ribose 1-diphosphate + anthranilate [RHEA:11768]
Step 3 of 5: phosphoribosylanthranilate isomerase (EC 5.3.1.24). Genes: trpF (LEP1GSC131_2351, A0A828XUU9)
  N-(5-phospho-beta-D-ribosyl)anthranilate = 1-(2-carboxyphenylamino)-1-deoxy-D-ribulose 5-phosphate [RHEA:21540]
Step 4 of 5: indole-3-glycerol-phosphate synthase (EC 4.1.1.48). Genes: trpC (LEP1GSC131_1778, A0A828XYQ4)
  1-(2-carboxyphenylamino)-1-deoxy-D-ribulose 5-phosphate + H(+) = (1S,2R)-1-C-(indol-3-yl)glycerol 3-phosphate + CO2 + H2O [RHEA:23476]
Step 5 of 5: tryptophan synthase (EC 4.2.1.20). Genes: trpB (LEP1GSC131_1529, A0A828XY23), trpA (LEP1GSC131_1528, A0A828Y9B5)
  (1S,2R)-1-C-(indol-3-yl)glycerol 3-phosphate + L-serine = D-glyceraldehyde 3-phosphate + L-tryptophan + H2O [RHEA:10532]
